Coenzyme metabolism > iron-sulfur cluster assembly machinery > mitochondrial ISC system
Cenchrus purpureus, MapMan bin assignment (PLAZA 5.0)

Identifier: 7.11.2
Parent bin: Coenzyme metabolism > iron-sulfur cluster assembly machinery
Child terms with annotated genes: Coenzyme metabolism > iron-sulfur cluster assembly machinery > mitochondrial ISC system > assembly phase (28); Coenzyme metabolism > iron-sulfur cluster assembly machinery > mitochondrial ISC system > transfer phase (19); Coenzyme metabolism > iron-sulfur cluster assembly machinery > mitochondrial ISC system > export machinery (5)

Coenzyme metabolism > iron-sulfur cluster assembly machinery > mitochondrial ISC system > assembly phase (28):
GWHGAORA003931 GWHGAORA047724 GWHGAORA016972 GWHGAORA007503 GWHGAORA016172 GWHGAORA008027 GWHGAORA044205 GWHGAORA045063 GWHGAORA031368 GWHGAORA007220 GWHGAORA057499 GWHGAORA029000 GWHGAORA057516 GWHGAORA026982 GWHGAORA064983 GWHGAORA038867 GWHGAORA008035 GWHGAORA053252 GWHGAORA008427 GWHGAORA048305 GWHGAORA064159 GWHGAORA035129 GWHGAORA016154 GWHGAORA032165 GWHGAORA003906
GWHGAORA065456 GWHGAORA048313 GWHGAORA003905

Coenzyme metabolism > iron-sulfur cluster assembly machinery > mitochondrial ISC system > transfer phase (19):
- GWHGAORA052001
- GWHGAORA048111
- GWHGAORA065412
- GWHGAORA035390
- GWHGAORA017496
- GWHGAORA058918
- GWHGAORA017483
- GWHGAORA053774
- GWHGAORA018901
- GWHGAORA051715
- GWHGAORA018627
- GWHGAORA064535
- GWHGAORA047746
- GWHGAORA008015
- GWHGAORA033240
- GWHGAORA041730
- GWHGAORA039284
- GWHGAORA047737
- GWHGAORA015914

Coenzyme metabolism > iron-sulfur cluster assembly machinery > mitochondrial ISC system > export machinery (5):
GWHGAORA026661 GWHGAORA027407 GWHGAORA054989 GWHGAORA054992 GWHGAORA055842
